phytochelatins biosynthesis

Organism: Ricinus communis
Source: CastorbeanCyc enzyme list, placed on PMN pathways by enzyme name (computationally predicted pathway/genome database)

Steps:
1. a phytochelatin + glutathione => a phytochelatin + glycine (EC 2.3.2.15; 2.3.2.15-RXN)
   enzyme: phytochelatin synthase, encoded by 29912.T000075, 28492.T000008

Genes (2): 29912.T000075, 28492.T000008

Identifier: PWY-6745
Synonyms: biosynthesis of heavy metal-binding ligands
Pathway class: Detoxification
Evidence in the reference record: computational

Summary (from the reference record of this pathway):
Phytochelatins are oligomers of glutathione that function as metal chelators and are vital for heavy metal detoxification by organisms [PMID 19224399]. They are widely distributed among living organisms including fungi, algae, nematodes and higher plants. Phytochelatins are formed by the action of the enzyme phytochelatin synthase [PMID 21369921]. The enzyme mechanism has been studied in detail and it appears that the substrate is glutathione molecules with blocked thiol groups. Increase in the amount of heavy metals leads to glutathione being blocked, which in turn results in increased phytochelatin synthase activity in the cells [PMID 19067014, 19017114]. In higher plants the phytochelatins are transported to the vacuoles for the sequestering of metal ions away from proteins in the cytosol.
